nicotine degradation I (pyridine pathway) in Chlorella ohadii
Subsystem of Chlorella Ohadii GEM (fayazsoleymani/c_ohadii_GEM), a genome-scale metabolic model of Chlorella ohadii. It holds 3 reactions and 5 genes.

1. 2-oxoglutaramate amidase;2-oxoglutaramate omega-amidase;2-ketoglutaramate amidase, EC 3.5.1.3, 3.5.1.111
   2-oxoglutaramate + H2O → 2-oxoglutarate + ammonium  (cytoplasm)
   Genes: KAI7838506.1 or KAI7836621.1

2. 4-aminobutyrate transaminase;gamma-aminobutyrate transaminase;4-aminobutyrate aminotransferase, EC 2.6.1.19
   2-oxoglutarate + GABA → L-glutamate + succinate semialdehyde  (mitochondrion)
   Genes: KAI7841462.1 Closed in the default model.

3. succinate semialdehyde dehydrogenase;succinate-semialdehyde dehydrogenase;succinate-semialdehyde dehydrogenase (NADP+);succinate semialdehyde dehydrogenase (NADP+), EC 1.2.1.79
   H2O + NADP+ + succinate semialdehyde → 2 H+ + NADPH + succinate  (mitochondrion)
   Genes: KAI7841070.1 or KAI7843680.1